L-tryptophan biosynthesis in Pedobacter nyackensis

Class: Amino-acid biosynthesis. Proteins placed by automatic annotation (unreviewed entries).

Sub-pathway: L-tryptophan from chorismate
Step 2 of 5: anthranilate phosphoribosyltransferase (EC 2.4.2.18). Genes: trpD (SAMN04488101_1259, A0A1W2F922)
  N-(5-phospho-beta-D-ribosyl)anthranilate + diphosphate = 5-phospho-alpha-D-ribose 1-diphosphate + anthranilate [RHEA:11768]
Step 3 of 5: phosphoribosylanthranilate isomerase (EC 5.3.1.24). Genes: trpF (SAMN04488101_1258, A0A1W2F885)
  N-(5-phospho-beta-D-ribosyl)anthranilate = 1-(2-carboxyphenylamino)-1-deoxy-D-ribulose 5-phosphate [RHEA:21540]
Step 4 of 5: indole-3-glycerol-phosphate synthase (EC 4.1.1.48). Genes: trpC (SAMN04488101_102787, A0A1W2BTU0)
  1-(2-carboxyphenylamino)-1-deoxy-D-ribulose 5-phosphate + H(+) = (1S,2R)-1-C-(indol-3-yl)glycerol 3-phosphate + CO2 + H2O [RHEA:23476]
Step 5 of 5: tryptophan synthase (EC 4.2.1.20). Genes: trpB (SAMN04488101_1257, A0A1W2F7T7), trpA (SAMN04488101_1256, A0A1W2F8Q1)
  (1S,2R)-1-C-(indol-3-yl)glycerol 3-phosphate + L-serine = D-glyceraldehyde 3-phosphate + L-tryptophan + H2O [RHEA:10532]
